A KEGG organism pathway
Organism: Neodiprion lecontei (redheaded pine sawfly) (Eukaryotes > Animals > Insects > Hymenoptera)
Projected from a reference pathway through KEGG orthologs, so not all of it need apply to this organism.

Reaction sequence 1 (genes listed for only part of it):
1) D-Ribulose 1,5-bisphosphate => 2-Phosphoglycolate + 3-Phospho-D-glycerate. Reaction R03140. No gene is listed for this step.
2) 2-Phosphoglycolate => Glycolate. 2-Phosphoglycolate + H2O <=> Glycolate + Orthophosphate (R01334, EC 3.1.3.18). Catalysed by phosphoglycolate phosphatase: 107219320.
3) Glycolate + Oxygen <=> Glyoxylate + Hydrogen peroxide (R00475, EC 1.1.3.15). Catalysed by (S)-2-hydroxy-acid oxidase: Hao (107222237).
4) Hydrogen peroxide => Oxygen. 2 Hydrogen peroxide <=> Oxygen + 2 H2O (R00009, EC 1.11.1.6). Catalysed by catalase: Cat (107218324).
5) From the product of step 3: Glyoxylate + L-Glutamate => 2-Oxoglutarate + Glycine. Glycine + 2-Oxoglutarate <=> Glyoxylate + L-Glutamate (R00372, EC 2.6.1.44). Catalysed by alanine-glyoxylate transaminase / serine-glyoxylate transaminase / serine-pyruvate transaminase: Agxt (107224099).
  Alternative to step 5: Glyoxylate => Glycine. L-Alanine + Glyoxylate <=> Pyruvate + Glycine (R00369, EC 2.6.1.44). Catalysed by alanine-glyoxylate transaminase / serine-glyoxylate transaminase / serine-pyruvate transaminase: Agxt.
6) Glycine => L-Serine. 5,10-Methylenetetrahydrofolate + Glycine + H2O <=> Tetrahydrofolate + L-Serine (R00945, EC 2.1.2.1). Catalysed by glycine hydroxymethyltransferase: Shmt (107218144).
7) L-Serine + Glyoxylate <=> Hydroxypyruvate + Glycine (R00588, EC 2.6.1.45). Catalysed by alanine-glyoxylate transaminase / serine-glyoxylate transaminase / serine-pyruvate transaminase: Agxt.
8) Hydroxypyruvate => D-Glycerate. D-Glycerate + NAD+ <=> Hydroxypyruvate + NADH + H+ (R01388, EC 1.1.1.81). Catalysed by glyoxylate/hydroxypyruvate reductase: 107222006. Alternatively: D-Glycerate + NADP+ <=> Hydroxypyruvate + NADPH + H+ (R01392, EC 1.1.1.79, 1.1.1.81). Catalysed by glyoxylate/hydroxypyruvate reductase: 107222006.
9) D-Glycerate => 3-Phospho-D-glycerate. Reaction R01514. No gene is listed for this step.
10) From the product of step 7: Glycine => Ammonia. Glycine + Tetrahydrofolate + NAD+ <=> 5,10-Methylenetetrahydrofolate + Ammonia + CO2 + NADH + H+ (R01221, EC 1.4.1.27). Catalysed by glycine cleavage system P protein (glycine dehydrogenase): 107225653; dihydrolipoyl dehydrogenase: 107225672; glycine cleavage system T protein (aminomethyltransferase): 107216618; glycine cleavage system H protein: ppl (107227101).

Reaction sequence 2 (genes listed for only part of it):
1) Acetyl-CoA + Oxaloacetate <=> Citrate. Citrate + CoA <=> Acetyl-CoA + H2O + Oxaloacetate (R00351, EC 2.3.3.1). Catalysed by citrate synthase: kdn (107224333).
2) Citrate <=> cis-Aconitate. Citrate <=> cis-Aconitate + H2O (R01325, EC 4.2.1.3). Catalysed by aconitate hydratase: 107217183, 107218893.
3) cis-Aconitate <=> Isocitrate. Isocitrate <=> cis-Aconitate + H2O (R01900, EC 4.2.1.3). Catalysed by aconitate hydratase: 107217183, 107218893.
4) Isocitrate => Glyoxylate. Reaction R00479. No gene is listed for this step.
5) Acetyl-CoA + Glyoxylate => (S)-Malate. Reaction R00472 or R00473 then R10612. No gene is listed for this step.
6) (S)-Malate <=> Oxaloacetate. (S)-Malate + NAD+ <=> Oxaloacetate + NADH + H+ (R00342, EC 1.1.1.37). Catalysed by malate dehydrogenase: Mdh1 (107224586); malate dehydrogenase: Mdh2 (107219010), 107225206, 107227446.

Further reactions:
  Acetyl-CoA => Acetoacetyl-CoA. 2 Acetyl-CoA <=> CoA + Acetoacetyl-CoA (R00238, EC 2.3.1.9). Catalysed by acetyl-CoA C-acetyltransferase: Acat1 (107222370), Acat2 (107218204).
  Glycolate <=> Glyoxylate. Glycolate + NADP+ <=> Glyoxylate + NADPH + H+ (R00465, EC 1.1.1.79). Catalysed by glyoxylate/hydroxypyruvate reductase: 107222006.
  L-Glutamate => L-Glutamine. ATP + L-Glutamate + Ammonia <=> ADP + Orthophosphate + L-Glutamine (R00253, EC 6.3.1.2). Catalysed by glutamine synthetase: Gs2 (107220186).
  Hydroxypyruvate <=> 2-Hydroxy-3-oxopropanoate (R01394, EC 5.3.1.22). Catalysed by hydroxypyruvate isomerase: Gip (107220548).
  D-Glycerate => 2-Phospho-D-glycerate. D-Glycerate + ATP <=> 2-Phospho-D-glycerate + ADP (R08572, EC 2.7.1.165). Catalysed by glycerate 2-kinase: 107226876, 107220525.
  Acetate => Acetyl-CoA. ATP + Acetate + CoA <=> AMP + Diphosphate + Acetyl-CoA (R00235, EC 6.2.1.1). Catalysed by acetyl-CoA synthetase: AcCoAS (107220443).
  N-Formylderivatives => Formate. L-Formylkynurenine + H2O <=> Formate + L-Kynurenine (R01959, EC 3.5.1.9). Catalysed by arylformamidase: KFase (107221290).

This pathway is Glyoxylate and dicarboxylate metabolism - Neodiprion lecontei (redheaded pine sawfly).
KEGG pathway nlo00630
Class: Metabolism > Carbohydrate metabolism

Modules complete in this genome:
  Glycine cleavage system (M00621)
